Glycine, serine and threonine metabolism - Thermosynechococcus sichuanensis
KEGG pathway tsq00260
Organism: Thermosynechococcus sichuanensis (Prokaryotes > Bacteria > Cyanobacteriota > Thermosynechococcus)
Derived from the reference map by orthology, which does not show that the pathway is active here.
Only part of this genome's gene assignments is listed here.
Class: Metabolism > Amino acid metabolism

Glycine cleavage system (module M00621, complete in this genome)
(1) Glycine + Lipoylprotein <=> [Protein]-S8-aminomethyldihydrolipoyllysine + CO2 (R03425, EC 1.4.4.2). Catalysed by glycine cleavage system P protein (glycine dehydrogenase): gcvP (D3A95_10755).
(2) [Protein]-S8-aminomethyldihydrolipoyllysine + Tetrahydrofolate <=> Dihydrolipoylprotein + 5,10-Methylenetetrahydrofolate + Ammonia (R04125, EC 2.1.2.10). Catalysed by glycine cleavage system T protein (aminomethyltransferase): gcvT (D3A95_11675).
(3) Dihydrolipoylprotein => Lipoylprotein. Dihydrolipoylprotein + NAD+ <=> Lipoylprotein + NADH + H+ (R03815, EC 1.8.1.4). Catalysed by dihydrolipoyl dehydrogenase: lpdA (D3A95_04015).
(4) From the substrate of step 2: Glycine + Tetrahydrofolate => Ammonia + 5,10-Methylenetetrahydrofolate. Glycine + Tetrahydrofolate + NAD+ <=> 5,10-Methylenetetrahydrofolate + Ammonia + CO2 + NADH + H+ (R01221, EC 1.4.1.27). Catalysed by glycine cleavage system P protein (glycine dehydrogenase): gcvP; dihydrolipoyl dehydrogenase: lpdA; glycine cleavage system T protein (aminomethyltransferase): gcvT; glycine cleavage system H protein: gcvH (D3A95_03160).

Further reactions
O-Phospho-L-homoserine => L-Threonine. O-Phospho-L-homoserine + H2O <=> L-Threonine + Orthophosphate (R01466, EC 4.2.3.1). Catalysed by threonine synthase: D3A95_04260.
3-Phospho-D-glycerate <=> 3-Phosphonooxypyruvate. 3-Phospho-D-glycerate + NAD+ <=> 3-Phosphonooxypyruvate + NADH + H+ (R01513, EC 1.1.1.95). Catalysed by D-3-phosphoglycerate dehydrogenase / 2-oxoglutarate reductase: D3A95_05715.

Modules complete in this genome
Glycine cleavage system (M00621)
